# Vitamin B6 metabolism - Vicia villosa (hairy vetch)
KEGG pathway vvo00750
Organism: Vicia villosa (hairy vetch) (Eukaryotes > Plants > Eudicots > Pea family)
The steps and any description are KEGG's general ones. This genome's genes are matched to them by orthology.
Class: Metabolism > Metabolism of cofactors and vitamins

## Reactions
- 2-Oxo-3-hydroxy-4-phosphobutanoate <=> O-Phospho-4-hydroxy-L-threonine. O-Phospho-4-hydroxy-L-threonine + 2-Oxoglutarate <=> 2-Oxo-3-hydroxy-4-phosphobutanoate + L-Glutamate (R05085, EC 2.6.1.52). Catalysed by phosphoserine aminotransferase: 131641162, 131646728.
- Pyridoxine phosphate => Pyridoxal phosphate. Pyridoxine phosphate + Oxygen <=> Hydrogen peroxide + Pyridoxal phosphate (R00278, EC 1.4.3.5). Catalysed by pyridoxamine 5'-phosphate oxidase: 131630525; pyridoxal 5'-phosphate synthase / NAD(P)H-hydrate epimerase: 131660908.
- D-Ribose 5-phosphate + D-Glyceraldehyde 3-phosphate + L-Glutamine => Pyridoxal phosphate. D-Ribose 5-phosphate + D-Glyceraldehyde 3-phosphate + L-Glutamine <=> Pyridoxal phosphate + L-Glutamate + 3 H2O + Orthophosphate (R10089, EC 4.3.3.6). Catalysed by pyridoxal 5'-phosphate synthase pdxS subunit: 131606175, 131644847; pyridoxal 5'-phosphate synthase pdxT subunit: 131601320.
- O-Phospho-4-hydroxy-L-threonine => 4-Hydroxy-L-threonine. O-Phospho-4-hydroxy-L-threonine + H2O <=> 4-Hydroxy-L-threonine + Orthophosphate (R05086, EC 4.2.3.1). Catalysed by threonine synthase: 131621889, 131629671, 131630315.
- Pyridoxal => Pyridoxal phosphate. ATP + Pyridoxal <=> ADP + Pyridoxal phosphate (R00174, EC 2.7.1.35). Catalysed by pyridoxine kinase: 131620929.
- Pyridoxine <=> Pyridoxal. Pyridoxine + Oxygen <=> Pyridoxal + Hydrogen peroxide (R01711, EC 1.4.3.5). Catalysed by pyridoxamine 5'-phosphate oxidase: 131630525; pyridoxal 5'-phosphate synthase / NAD(P)H-hydrate epimerase: 131660908.
- Pyridoxine => Pyridoxine phosphate. ATP + Pyridoxine <=> ADP + Pyridoxine phosphate (R01909, EC 2.7.1.35). Catalysed by pyridoxine kinase: 131620929.
- Pyridoxamine phosphate => Pyridoxal phosphate. Pyridoxamine phosphate + H2O + Oxygen <=> Pyridoxal phosphate + Ammonia + Hydrogen peroxide (R00277, EC 1.4.3.5). Catalysed by pyridoxamine 5'-phosphate oxidase: 131630525; pyridoxal 5'-phosphate synthase / NAD(P)H-hydrate epimerase: 131660908.
- Pyridoxamine <=> Pyridoxal. Pyridoxamine + H2O + Oxygen <=> Pyridoxal + Ammonia + Hydrogen peroxide (R01710, EC 1.4.3.5). Catalysed by pyridoxamine 5'-phosphate oxidase: 131630525; pyridoxal 5'-phosphate synthase / NAD(P)H-hydrate epimerase: 131660908.
- Pyridoxamine => Pyridoxamine phosphate. ATP + Pyridoxamine <=> ADP + Pyridoxamine phosphate (R02493, EC 2.7.1.35). Catalysed by pyridoxine kinase: 131620929.

## Modules complete in this genome
- Pyridoxal phosphate biosynthesis, R5P + glyceraldehyde-3P + glutamine => pyridoxal-P (M00916)
